One subsystem of Roseitalea-porphyridii (paromita98/RECONSTRUCTION-OF-GENOME-SCALE-METABOLIC-MODEL), a genome-scale metabolic model of Roseitalea porphyridii: 4 reactions and 1 gene.

reaction | equation | compartment | EC | gene rule | PMID
5-Methyltetrahydropteroyltri-L-glutamate:L-homocysteine S-methyltransferase | Homocysteine + 5-Methyltetrahydropteroyltri-L-glutamate → L-Methionine + Tetrahydropteroyltri-L-glutamate | cytosol | 2.1.1.14 | - | -
ATP:L-methionine S-adenosyltransferase | H2O + ATP + L-Methionine → PPi + Phosphate + H+ + S-Adenosyl-L-methionine | cytosol | 2.5.1.6, 2.4.2.13 | NZ_CP036532_1_662379_663638 | -
5-methyltetrahydropteroyltri-L-glutamate:L-selenohomocysteine Se-methyltransferase | 5-Methyltetrahydropteroyltri-L-glutamate + Selenohomocysteine ⇌ Tetrahydropteroyltri-L-glutamate + Selenomethionine | cytosol | 2.1.1.13 | - | -
ATP:L-selenomethione S-adenosyltransferase | H2O + ATP + Selenomethionine → PPi + Phosphate + H+ + Se-Adenosylselenomethionine | cytosol | 2.5.1.6, 2.4.2.13 | NZ_CP036532_1_662379_663638 | -

Subsystem: PWY-6151-GS